L-alanine degradation via transaminase pathway in Fusarium langsethiae

Class: Amino-acid degradation. Proteins placed by automatic annotation (unreviewed entries).

Other members. Genes: FLAG1_00879 (A0A0N0V8L1)
